Coenzyme metabolism > iron-sulfur cluster assembly machinery > plastidial SUF system
Glycine max, MapMan bin assignment (MapMan store resource 533)

Identifier: 7.11.1
Parent bin: Coenzyme metabolism > iron-sulfur cluster assembly machinery
Child terms with annotated genes: Coenzyme metabolism > iron-sulfur cluster assembly machinery > plastidial SUF system > assembly phase (18); Coenzyme metabolism > iron-sulfur cluster assembly machinery > plastidial SUF system > transfer phase (9); Coenzyme metabolism > iron-sulfur cluster assembly machinery > plastidial SUF system > export machinery (2)

Coenzyme metabolism > iron-sulfur cluster assembly machinery > plastidial SUF system > assembly phase (18):
- glyma.01g199500
- glyma.16g030400
- LOC100305724 (uncharacterized LOC100305724)
- LOC100500060 (uncharacterized LOC100500060)
- LOC100500160 (cysteine desulfurase-like protein)
- LOC100779254 (sufE-like protein 1, chloroplastic/mitochondrial)
- LOC100779950 (UPF0051 protein ABCI8, chloroplastic)
- LOC100780834 (quinolinate synthase, chloroplastic)
- LOC100787857 (UPF0051 protein ABCI8, chloroplastic)
- LOC100790493 (bifunctional monothiol glutaredoxin-S16, chloroplastic)
- LOC100791104 (protein ABCI7, chloroplastic)
- LOC100791752 (protein BOLA1, chloroplastic)
- LOC100792650 (bifunctional monothiol glutaredoxin-S16, chloroplastic)
- LOC100798005 (ABC transporter I family member 6, chloroplastic-like)
- LOC100799615 (cysteine desulfurase 1, chloroplastic)
- LOC100807322 (sufE-like protein 2, chloroplastic)
- LOC100811883 (ABC transporter I family member 6, chloroplastic)
- LOC100818493 (protein BOLA1, chloroplastic)

Coenzyme metabolism > iron-sulfur cluster assembly machinery > plastidial SUF system > transfer phase (9):
LOC100527356, LOC100527496, LOC100781396, LOC100787510, LOC100803112, LOC100806364, LOC100807119, LOC100811312, LOC100814706

Coenzyme metabolism > iron-sulfur cluster assembly machinery > plastidial SUF system > export machinery (2):
LOC100783951 LOC100306446
